Gut microbiome atlas model msp_1008: D-Glutamine and D-glutamate metabolism
Organism: unclassified ML615J-28 Tenericutes (metagenomic species pangenome msp_1008)
3 reactions.
The model file names no subsystems; reactions are grouped by the subsystem or pathway that their identifiers have in BiGG, VMH, KEGG or MetaCyc, so a group may be only a fragment of its pathway.

1. L-Glutamate racemase (rxn00193), EC 5.1.1.3
   L-Glutamate <=> D-Glutamate  (cytosol)

2. UDP-N-acetylmuramoyl-L-alanine:D-glutamate ligase(ADP-forming) (rxn02008), EC 6.3.2.9
   ATP + D-Glutamate + UDP-N-acetylmuramoyl-L-alanine => ADP + Phosphate + H+ + UDP-N-acetylmuramoyl-L-alanyl-D-glutamate  (cytosol)

3. UDP-N-acetylmuramate:L-alanine ligase (ADP-forming) (rxn02286), EC 6.3.2.8
   ATP + L-Alanine + UDP-MurNAc => ADP + Phosphate + H+ + UDP-N-acetylmuramoyl-L-alanine  (cytosol)